Lanosterol biosynthesis in Panurus biarmicus

Class: Terpene metabolism. Proteins placed by automatic annotation (unreviewed entries).

Sub-pathway: lanosterol from farnesyl diphosphate
Step 1 of 3: squalene synthase (EC 2.5.1.21). Genes: Fdft1 (PANBIA_R01541, A0A7K6M227)
  2 (2E,6E)-farnesyl diphosphate + NADH + H(+) = squalene + 2 diphosphate + NAD(+) [RHEA:32299]
  2 (2E,6E)-farnesyl diphosphate + NADPH + H(+) = squalene + 2 diphosphate + NADP(+) [RHEA:32295]
  presqualene diphosphate + NADPH + H(+) = squalene + diphosphate + NADP(+) [RHEA:22232]
  2 (2E,6E)-farnesyl diphosphate = presqualene diphosphate + diphosphate [RHEA:22672]
  presqualene diphosphate + NADH + H(+) = squalene + diphosphate + NAD(+) [RHEA:22228]
Step 2 of 3: squalene monooxygenase (EC 1.14.14.17). Genes: Sqle (PANBIA_R03870, A0A7K6MT18)
  squalene + reduced [NADPH--hemoprotein reductase] + O2 = (S)-2,3-epoxysqualene + oxidized [NADPH--hemoprotein reductase] + H2O + H(+) [RHEA:25282]
